L-proline biosynthesis in Martinezella hainanensis

Class: Amino-acid biosynthesis. Proteins placed by automatic annotation (unreviewed entries).

Sub-pathway: L-glutamate 5-semialdehyde from L-glutamate
Step 1 of 2: glutamate 5-kinase (EC 2.7.2.11). Genes: proB (GA0061100_104119, A0A1C3V1Q8)
  L-glutamate + ATP = L-glutamyl 5-phosphate + ADP [RHEA:14877]
Step 2 of 2: glutamate-5-semialdehyde dehydrogenase (EC 1.2.1.41). Genes: proA (GA0061100_104118, A0A1C3V1M7)
  L-glutamate 5-semialdehyde + phosphate + NADP(+) = L-glutamyl 5-phosphate + NADPH + H(+) [RHEA:19541]

Sub-pathway: L-proline from L-glutamate 5-semialdehyde
Step 1 of 1: pyrroline-5-carboxylate reductase (EC 1.5.1.2). Genes: proC (GA0061100_101557, A0A1C3U320)
  L-proline + NADP(+) = (S)-1-pyrroline-5-carboxylate + NADPH + 2 H(+) [RHEA:14109]
  L-proline + NAD(+) = (S)-1-pyrroline-5-carboxylate + NADH + 2 H(+) [RHEA:14105]
